Lipoprotein biosynthesis (diacylglyceryl transfer) in Paenibacillus uliginis N3/975

Class: Protein modification. Proteins placed by automatic annotation (unreviewed entries).

Member: phosphatidylglycerol--prolipoprotein diacylglyceryl transferase (EC 2.5.1.145). Genes: lgt (SAMN05661091_1664, A0A1X7H4N0), lgt (SAMN05661091_5871, A0A1X7HUV8)
  L-cysteinyl-[prolipoprotein] + a 1,2-diacyl-sn-glycero-3-phospho-(1'-sn-glycerol) = an S-1,2-diacyl-sn-glyceryl-L-cysteinyl-[prolipoprotein] + sn-glycerol 1-phosphate + H(+) [RHEA:56712]
